Alanine, aspartate and glutamate metabolism in unclassified Roseburia (metagenomic species pangenome msp_0441)
Subsystem of Gut microbiome atlas model msp_0441, a genome-scale metabolic model of unclassified Roseburia (metagenomic species pangenome msp_0441). It holds 14 reactions.
The model file names no subsystems; reactions are grouped by the subsystem or pathway that their identifiers have in BiGG, VMH, KEGG or MetaCyc, so a group may be only a fragment of its pathway.

1. L-Glutamate:NADP+ oxidoreductase (deaminating), EC 1.4.1.3, 1.4.1.4
   NADPH + NH3 + 2-Oxoglutarate + H+ -> H2O + NADP + L-Glutamate  (cytosol)

2. L-Glutamate:ammonia ligase (ADP-forming), EC 6.3.1.2
   ATP + NH3 + L-Glutamate -> ADP + Phosphate + L-Glutamine + H+  (cytosol)

3. L-Glutamate:NADP+ oxidoreductase (transaminating), EC 1.4.1.13
   NADPH + 2-Oxoglutarate + L-Glutamine + H+ -> NADP + 2 L-Glutamate  (cytosol)

4. L-Aspartate:2-oxoglutarate aminotransferase, EC 2.6.1.1
   2-Oxoglutarate + L-Aspartate <-> L-Glutamate + Oxaloacetate  (cytosol)

5. 4-Aminobutanoate:2-oxoglutarate aminotransferase, EC 2.6.1.19
   2-Oxoglutarate + GABA <-> L-Glutamate + 4-Oxobutanoate  (cytosol)

6. L-Glutamine amidohydrolase, EC 3.5.1.2, 3.5.1.38, 6.3.5.5
   H2O + L-Glutamine -> NH3 + L-Glutamate  (cytosol)

7. L-aspartate:L-glutamine amido-ligase (AMP-forming), EC 6.3.5.4
   H2O + ATP + L-Aspartate + L-Glutamine -> PPi + AMP + L-Glutamate + L-Asparagine  (cytosol)

8. L-Glutamine:D-fructose-6-phosphate aminotransferase (hexose, EC 2.6.1.16
   L-Glutamine + D-fructose-6-phosphate -> L-Glutamate + D-Glucosamine phosphate  (cytosol)

9. L-Aspartic acid:oxygen oxidoreductase (deaminating), EC 1.4.3.2, 1.4.3.16
   H2O + O2 + L-Aspartate -> NH3 + H2O2 + Oxaloacetate  (cytosol)

10. L-Alanine:glyoxylate aminotransferase, EC 2.6.1.44
   L-Alanine + Glyoxalate <-> Pyruvate + Glycine  (cytosol)

11. L-Aspartate:ammonia ligase (AMP-forming), EC 6.3.1.1
   ATP + NH3 + L-Aspartate -> PPi + AMP + L-Asparagine  (cytosol)

12. L-Aspartate racemase, EC 5.1.1.13
   L-Aspartate <-> D-Aspartate  (cytosol)

13. L-Citrulline:L-aspartate ligase (AMP-forming), EC 6.3.4.5
   ATP + L-Aspartate + Citrulline <-> PPi + AMP + L-Argininosuccinate  (cytosol)

14. N-(L-Argininosuccinate) arginie-lyase, EC 4.3.2.1
   L-Argininosuccinate -> L-Arginine + Fumarate  (cytosol)